fatty acid β-oxidation IV (unsaturated, even number)

Organism: Solanum lycopersicum
Source: TomatoCyc table of 20230103 (computationally predicted pathway/genome database)

Reactions in order:
1. a 2,3,4-saturated (3R)-3-hydroxyacyl-CoA <=> a 2,3,4-saturated (3S)-3-hydroxyacyl-CoA (EC 5.1.2.3; OHBUTYRYL-COA-EPIM-RXN)
   no enzyme is linked to this step in the database
2. a 2,3,4-saturated (3R)-3-hydroxyacyl-CoA => a (2E)-2-enoyl-CoA + H2O (EC 4.2.1.119; RXN-7699)
   enzyme: D-specific enoyl-CoA hydratase, encoded by Solyc06g075000.3, Solyc12g094450.3
3. a (2E,4Z)-2,4-dienoyl-CoA + NADPH + H+ => a (3E)-3-enoyl-CoA + NADP+ (EC 1.3.1.124; RXN-7835)
   no enzyme is linked to this step in the database
4. a (3E)-3-enoyl-CoA <=> a (2E)-2-enoyl-CoA (EC 5.3.3.8; RXN-7836)
   enzyme: enoyl-CoA isomerase, encoded by Solyc01g066620.4, Solyc01g091520.3, Solyc05g010720.4, Solyc06g009160.4, Solyc06g053670.1, Solyc07g019670.4, Solyc08g068390.3, Solyc12g007170.4, Solyc12g099440.3
5. a (2E)-2-enoyl-CoA + H2O <=> a 2,3,4-saturated (3S)-3-hydroxyacyl-CoA (EC 4.2.1.17; ENOYL-COA-HYDRAT-RXN)
   enzyme: enoyl-CoA hydratase, encoded by Solyc01g066620.4, Solyc01g108790.3, Solyc05g032680.4, Solyc06g009160.4, Solyc07g019670.4, Solyc08g068390.3, Solyc12g007170.4, Solyc12g099440.3
   follows step 2

Genes (13): Solyc06g075000, Solyc12g094450, Solyc01g066620, Solyc01g091520, Solyc05g010720, Solyc06g009160, Solyc06g053670, Solyc07g019670, Solyc08g068390, Solyc12g007170, Solyc12g099440, Solyc01g108790, Solyc05g032680

Identifier: PWY-5138
Synonyms: fatty acid β-oxidation IV (unsaturated, even number)
Pathway class: Fatty Acid Degradation
Evidence in the reference record: computational

Summary (from the reference record of this pathway):
Some of the most prevalent fatty acids in lipid storage tissues, such as linoleate and α-linolenate, contain cis-double bonds on even-numbered carbons. When such fatty acids are processed by the first enzyme of the core β-oxidation pathway, short-chain acyl-CoA oxidase (see fatty acid β-oxidation II (plant peroxisome)), they are converted into a (2E,4Z)-2,4-dienoyl-CoA. This intermediate cannot proceed directly through the core β-oxidation pathway, and must be processed via either of two alternative routes. In the first route a (2E,4Z)-2,4-dienoyl-CoA enters the so called reductase/isomerase pathway, which involves the enzymes 2,4-dienoyl-CoA reductase and delta-3, delta2-enoyl-CoA isomerase. In this route the dienoyl-CoA is converted to a (2E)-2-enoyl-CoA, which can be processed further by the core β-oxidation pathway. Alternatively, a (2E,4Z)-2,4-dienoyl-CoA can be converted to a (2Z)-2-enoyl-CoA through one more cycle of core beta-oxidation pathway. A cis-2-enoyl-CoA cannot be completely degraded via the core β-oxidation pathway since its hydratation yields a 2,3,4-saturated (3R)-3-hydroxyacyl-CoA which is not a substrate for ENZRXN-12592. Thus, the D-3-hydroxyacyl-CoA enters the so called epimerase pathway that involves converting a 2,3,4-saturated (3R)-3-hydroxyacyl-CoA to a 2,3,4-saturated (3S)-3-hydroxyacyl-CoA by ENZRXN-12606. Alternatively, this conversion can be performed by two stereo-specific enoyl-CoA hydratases. The L-3-hydroxyacyl-CoA then returns to the core β-oxidation pathway for complete degradation. The ENZRXN-12609 and ENZRXN-12606 activities, together with two enzyme activities also found in the core β-oxidation pathway, namely ENZRXN-12601 (2-enoyl-CoA hydratase I) and ENZRXN-12592, are attributed to a single multifunctional protein (MFP). Studies in Cucumis sativus cotyledon suggested the epimerase pathway is much more effective than the reductase/isomerase pathway [PMID 1879422], whereas studies in Arabidopsis thaliana indicated that both pathways have a similar contribution [PMID 11080293].
